One subsystem of AGORA2 Meiothermus silvanus DSM 9946, a genome-scale metabolic model of Meiothermus silvanus DSM 9946, version 2.01: 124 reactions and 25 genes.
Reactions are grouped by the subsystem they have in other AGORA2 strains.

1. 2-methylpropionyl-ACPmalonyl-[acyl-carrier-protein] C-acyltransferase (decarboxylating), EC 2.3.1.41
   2-methylpropionyl-ACP,isobutyryl-ACP + H+ + Malonyl-[acyl-carrier protein] → 4-methyl-3-oxo-pentanoyl-ACP + acyl carrier protein + CO2  (cytoplasm)
   Genes: MESIL_RS12840 and MESIL_RS12865

2. 4-methyl-3-oxo-pentanoyl-ACPNADP+ oxidoreductase, EC 1.1.1.100
   4-methyl-3-oxo-pentanoyl-ACP + H+ + NADPH ⇌ 4-methyl-3-hydroxy-pentanoyl-ACP + NADP+  (cytoplasm)
   Genes: MESIL_RS12855 or MESIL_RS13465 or MESIL_RS12850 or MESIL_RS12425 or MESIL_RS04895 or MESIL_RS02365 or MESIL_RS05930 or MESIL_RS00785

3. 3-methylbutanoyl-ACPmalonyl-[acyl-carrier-protein] C-acyltransferase (decarboxylating), EC 2.3.1.41
   3-methylbutanoyl-ACP,isovaleryl-ACP + H+ + Malonyl-[acyl-carrier protein] → 5-methyl-3-oxo-hexanoyl-ACP + acyl carrier protein + CO2  (cytoplasm)
   Genes: MESIL_RS12840 and MESIL_RS12865

4. 5-methyl-3-oxo-hexanoyl-ACPNADP+ oxidoreductase, EC 1.1.1.100
   5-methyl-3-oxo-hexanoyl-ACP + H+ + NADPH ⇌ 5-methyl-3-hydroxy-hexanoyl-ACP + NADP+  (cytoplasm)
   Genes: MESIL_RS12855 or MESIL_RS13465 or MESIL_RS12850 or MESIL_RS04895 or MESIL_RS12425 or MESIL_RS02365 or MESIL_RS05930 or MESIL_RS00785

5. 5-methyl-3-hydroxy-hexanoyl-ACP hydro-lyase, EC 4.2.1.59
   5-methyl-3-hydroxy-hexanoyl-ACP → 5-methyl-trans-hex-2-enoyl-ACP + H2O  (cytoplasm)

6. 5-methyl-trans-hex-2-enoyl-ACPNAD+ oxidoreductase (A-specific), EC 1.3.1.9
   5-methyl-trans-hex-2-enoyl-ACP + H+ + NADH → 5-methyl-hexanoyl-ACP + NAD+  (cytoplasm)
   Genes: MESIL_RS01550

7. 5-methyl-hexanoyl-ACPmalonyl-[acyl-carrier-protein] C-acyltransferase (decarboxylating), EC 2.3.1.41
   5-methyl-hexanoyl-ACP + H+ + Malonyl-[acyl-carrier protein] → 7-methyl-3-oxo-octanoyl-ACP + acyl carrier protein + CO2  (cytoplasm)
   Genes: MESIL_RS12865 and MESIL_RS12840

8. 7-methyl-3-oxo-octanoyl-ACPNADP+ oxidoreductase, EC 1.1.1.100
   7-methyl-3-oxo-octanoyl-ACP + H+ + NADPH ⇌ 7-methyl-3-hydroxy-octanoyl-ACP + NADP+  (cytoplasm)
   Genes: MESIL_RS00785 or MESIL_RS05930 or MESIL_RS02365 or MESIL_RS04895 or MESIL_RS12425 or MESIL_RS12850 or MESIL_RS13465 or MESIL_RS12855

9. 7-methyl-3-hydroxy-octanoyl-ACP hydro-lyase, EC 4.2.1.59
   7-methyl-3-hydroxy-octanoyl-ACP → 7-methyl-trans-oct-2-enoyl-ACP + H2O  (cytoplasm)

10. 7-methyl-trans-oct-2-enoyl-ACPNAD+ oxidoreductase (A-specific), EC 1.3.1.9
   7-methyl-trans-oct-2-enoyl-ACP + H+ + NADH → 7-methyl-octanoyl-ACP + NAD+  (cytoplasm)
   Genes: MESIL_RS01550

11. 7-methyl-octanoyl-ACPmalonyl-[acyl-carrier-protein] C-acyltransferase (decarboxylating), EC 2.3.1.41
   7-methyl-octanoyl-ACP + H+ + Malonyl-[acyl-carrier protein] → 9-methyl-3-oxo-decanoyl-ACP + acyl carrier protein + CO2  (cytoplasm)
   Genes: MESIL_RS12865 and MESIL_RS12840

12. 9-methyl-3-oxo-decanoyl-ACPNADP+ oxidoreductase, EC 1.1.1.100
   9-methyl-3-oxo-decanoyl-ACP + H+ + NADPH ⇌ 9-methyl-3-hydroxy-decanoyl-ACP + NADP+  (cytoplasm)
   Genes: MESIL_RS12850 or MESIL_RS12425 or MESIL_RS04895 or MESIL_RS12855 or MESIL_RS13465 or MESIL_RS05930 or MESIL_RS00785 or MESIL_RS02365

13. 9-methyl-3-hydroxy-decanoyl-ACP hydro-lyase, EC 4.2.1.59
   9-methyl-3-hydroxy-decanoyl-ACP → 9-methyl-trans-dec-2-enoyl-ACP + H2O  (cytoplasm)

14. 9-methyl-trans-dec-2-enoyl-ACPNAD+ oxidoreductase (A-specific), EC 1.3.1.9
   9-methyl-trans-dec-2-enoyl-ACP + H+ + NADH → 9-methyl-decanoyl-ACP + NAD+  (cytoplasm)
   Genes: MESIL_RS01550

15. 9-methyl-decanoyl-ACPmalonyl-[acyl-carrier-protein] C-acyltransferase (decarboxylating), EC 2.3.1.41
   9-methyl-decanoyl-ACP + H+ + Malonyl-[acyl-carrier protein] → 11-methyl-3-oxo-dodecanoyl-ACP + acyl carrier protein + CO2  (cytoplasm)
   Genes: MESIL_RS12865 and MESIL_RS12840

16. 11-methyl-3-oxo-dodecanoyl-ACPNADP+ oxidoreductase, EC 1.1.1.100
   11-methyl-3-oxo-dodecanoyl-ACP + H+ + NADPH ⇌ 11-methyl-3-hydroxy-dodecanoyl-ACP + NADP+  (cytoplasm)
   Genes: MESIL_RS02365 or MESIL_RS05930 or MESIL_RS00785 or MESIL_RS12855 or MESIL_RS13465 or MESIL_RS12850 or MESIL_RS04895 or MESIL_RS12425

17. 11-methyl-3-hydroxy-dodecanoyl-ACP hydro-lyase, EC 4.2.1.59
   11-methyl-3-hydroxy-dodecanoyl-ACP → 11-methyl-trans-dodec-2-enoyl-ACP + H2O  (cytoplasm)

18. 11-methyl-trans-dodec-2-enoyl-ACPNAD+ oxidoreductase (A-specific), EC 1.3.1.9
   11-methyl-trans-dodec-2-enoyl-ACP + H+ + NADH → 11-methyl-dodecanoyl-ACP + NAD+  (cytoplasm)
   Genes: MESIL_RS01550

19. 11-methyl-dodecanoyl-ACPmalonyl-[acyl-carrier-protein] C-acyltransferase (decarboxylating), EC 2.3.1.41
   11-methyl-dodecanoyl-ACP + H+ + Malonyl-[acyl-carrier protein] → 13-methyl-3-oxo-tetra-decanoyl-ACP + acyl carrier protein + CO2  (cytoplasm)
   Genes: MESIL_RS12865 and MESIL_RS12840

20. 13-methyl-3-oxo-tetra-decanoyl-ACPNADP+ oxidoreductase, EC 1.1.1.100
   13-methyl-3-oxo-tetra-decanoyl-ACP + H+ + NADPH ⇌ 13-methyl-3-hydroxy-tetra-decanoyl-ACP + NADP+  (cytoplasm)
   Genes: MESIL_RS04895 or MESIL_RS12425 or MESIL_RS12850 or MESIL_RS13465 or MESIL_RS12855 or MESIL_RS00785 or MESIL_RS05930 or MESIL_RS02365

21. 13-methyl-3-hydroxy-tetra-decanoyl-ACP hydro-lyase, EC 4.2.1.59
   13-methyl-3-hydroxy-tetra-decanoyl-ACP → 13-methyl-trans-tetra-dec-2-enoyl-ACP + H2O  (cytoplasm)

22. 13-methyl-trans-tetra-dec-2-enoyl-ACPNAD+ oxidoreductase (A-specific), EC 1.3.1.9
   13-methyl-trans-tetra-dec-2-enoyl-ACP + H+ + NADH → 13-methyl-tetra-decanoyl-ACP + NAD+  (cytoplasm)
   Genes: MESIL_RS01550

23. 13-methyl-tetra-decanoyl-ACPmalonyl-[acyl-carrier-protein] C-acyltransferase (decarboxylating), EC 2.3.1.41
   13-methyl-tetra-decanoyl-ACP + H+ + Malonyl-[acyl-carrier protein] → 15-methyl-3-oxo-hexa-decanoyl-ACP + acyl carrier protein + CO2  (cytoplasm)
   Genes: MESIL_RS12840 and MESIL_RS12865

24. 15-methyl-3-oxo-hexa-decanoyl-ACPNADP+ oxidoreductase, EC 1.1.1.100
   15-methyl-3-oxo-hexa-decanoyl-ACP + H+ + NADPH ⇌ 15-methyl-3-hydroxy-hexa-decanoyl-ACP + NADP+  (cytoplasm)
   Genes: MESIL_RS12855 or MESIL_RS13465 or MESIL_RS12850 or MESIL_RS04895 or MESIL_RS12425 or MESIL_RS02365 or MESIL_RS05930 or MESIL_RS00785

25. 15-methyl-3-hydroxy-hexa-decanoyl-ACP hydro-lyase, EC 4.2.1.59
   15-methyl-3-hydroxy-hexa-decanoyl-ACP → 15-methyl-trans-hexa-dec-2-enoyl-ACP + H2O  (cytoplasm)

26. 15-methyl-trans-hexa-dec-2-enoyl-ACPNAD+ oxidoreductase (A-specific), EC 1.3.1.9
   15-methyl-trans-hexa-dec-2-enoyl-ACP + H+ + NADH → 15-methyl-hexa-decanoyl-ACP + NAD+  (cytoplasm)
   Genes: MESIL_RS01550

27. 4-methyl-3-oxo-hexanoyl-ACPmalonyl-[acyl-carrier-protein] C-acyltransferase (decarboxylating), EC 2.3.1.41
   2-methylbutanoyl-ACP,2-methylbutyryl-ACP + H+ + Malonyl-[acyl-carrier protein] → 4-methyl-3-oxo-hexanoyl-ACP + acyl carrier protein + CO2  (cytoplasm)
   Genes: MESIL_RS12840 and MESIL_RS12865

28. 4-methyl-3-oxo-hexanoyl-ACPNADP+ oxidoreductase, EC 1.1.1.100
   4-methyl-3-oxo-hexanoyl-ACP + H+ + NADPH ⇌ 4-methyl-3-hydroxy-hexanoyl-ACP + NADP+  (cytoplasm)
   Genes: MESIL_RS13465 or MESIL_RS12855 or MESIL_RS12425 or MESIL_RS04895 or MESIL_RS12850 or MESIL_RS02365 or MESIL_RS00785 or MESIL_RS05930

29. 4-methyl-3-hydroxy-hexanoyl-ACP hydro-lyase, EC 4.2.1.59
   4-methyl-3-hydroxy-hexanoyl-ACP → 4-methyl-trans-hex-2-enoyl-ACP + H2O  (cytoplasm)

30. 4-methyl-trans-hex-2-enoyl-ACPNAD+ oxidoreductase (A-specific), EC 1.3.1.9
   4-methyl-trans-hex-2-enoyl-ACP + H+ + NADH → 4-methyl-hexanoyl-ACP + NAD+  (cytoplasm)
   Genes: MESIL_RS01550

31. 4-methyl-hexanoyl-ACPmalonyl-[acyl-carrier-protein] C-acyltransferase (decarboxylating), EC 2.3.1.41
   4-methyl-hexanoyl-ACP + H+ + Malonyl-[acyl-carrier protein] → 6-methyl-3-oxo-octanoyl-ACP + acyl carrier protein + CO2  (cytoplasm)
   Genes: MESIL_RS12865 and MESIL_RS12840

32. 6-methyl-3-oxo-octanoyl-ACPNADP+ oxidoreductase, EC 1.1.1.100
   6-methyl-3-oxo-octanoyl-ACP + H+ + NADPH ⇌ 6-methyl-3-hydroxy-octanoyl-ACP + NADP+  (cytoplasm)
   Genes: MESIL_RS02365 or MESIL_RS05930 or MESIL_RS00785 or MESIL_RS12855 or MESIL_RS13465 or MESIL_RS12850 or MESIL_RS04895 or MESIL_RS12425

33. 6-methyl-3-hydroxy-octanoyl-ACP hydro-lyase, EC 4.2.1.59
   6-methyl-3-hydroxy-octanoyl-ACP → 6-methyl-trans-oct-2-enoyl-ACP + H2O  (cytoplasm)

34. 6-methyl-trans-oct-2-enoyl-ACPNAD+ oxidoreductase (A-specific), EC 1.3.1.9
   6-methyl-trans-oct-2-enoyl-ACP + H+ + NADH → 6-methyl-octanoyl-ACP + NAD+  (cytoplasm)
   Genes: MESIL_RS01550

35. 6-methyl-octanoyl-ACPmalonyl-[acyl-carrier-protein] C-acyltransferase (decarboxylating), EC 2.3.1.41
   6-methyl-octanoyl-ACP + H+ + Malonyl-[acyl-carrier protein] → 8-methyl-3-oxo-decanoyl-ACP + acyl carrier protein + CO2  (cytoplasm)
   Genes: MESIL_RS12840 and MESIL_RS12865

36. 8-methyl-3-oxo-decanoyl-ACPNADP+ oxidoreductase, EC 1.1.1.100
   8-methyl-3-oxo-decanoyl-ACP + H+ + NADPH ⇌ 8-methyl-3-hydroxy-decanoyl-ACP + NADP+  (cytoplasm)
   Genes: MESIL_RS05930 or MESIL_RS00785 or MESIL_RS02365 or MESIL_RS12850 or MESIL_RS04895 or MESIL_RS12425 or MESIL_RS12855 or MESIL_RS13465

37. 8-methyl-3-hydroxy-decanoyl-ACP hydro-lyase, EC 4.2.1.59
   8-methyl-3-hydroxy-decanoyl-ACP → 8-methyl-trans-dec-2-enoyl-ACP + H2O  (cytoplasm)

38. 8-methyl-trans-dec-2-enoyl-ACPNAD+ oxidoreductase (A-specific), EC 1.3.1.9
   8-methyl-trans-dec-2-enoyl-ACP + H+ + NADH → 8-methyl-decanoyl-ACP + NAD+  (cytoplasm)
   Genes: MESIL_RS01550

39. 8-methyl-decanoyl-ACPmalonyl-[acyl-carrier-protein] C-acyltransferase (decarboxylating), EC 2.3.1.41
   8-methyl-decanoyl-ACP + H+ + Malonyl-[acyl-carrier protein] → 10-methyl-3-oxo-dodecanoyl-ACP + acyl carrier protein + CO2  (cytoplasm)
   Genes: MESIL_RS12840 and MESIL_RS12865

40. 10-methyl-3-oxo-dodecanoyl-ACPNADP+ oxidoreductase, EC 1.1.1.100
   10-methyl-3-oxo-dodecanoyl-ACP + H+ + NADPH ⇌ 10-methyl-3-hydroxy-dodecanoyl-ACP + NADP+  (cytoplasm)
   Genes: MESIL_RS12850 or MESIL_RS04895 or MESIL_RS12425 or MESIL_RS12855 or MESIL_RS13465 or MESIL_RS05930 or MESIL_RS00785 or MESIL_RS02365

41. 10-methyl-3-hydroxy-dodecanoyl-ACP hydro-lyase, EC 4.2.1.59
   10-methyl-3-hydroxy-dodecanoyl-ACP → 10-methyl-trans-dodec-2-enoyl-ACP + H2O  (cytoplasm)

42. 10-methyl-trans-dodec-2-enoyl-ACPNAD+ oxidoreductase (A-specific), EC 1.3.1.9
   10-methyl-trans-dodec-2-enoyl-ACP + H+ + NADH → 10-methyl-dodecanoyl-ACP + NAD+  (cytoplasm)
   Genes: MESIL_RS01550

43. 10-methyl-dodecanoyl-ACPmalonyl-[acyl-carrier-protein] C-acyltransferase (decarboxylating), EC 2.3.1.41
   10-methyl-dodecanoyl-ACP + H+ + Malonyl-[acyl-carrier protein] → 12-methyl-3-oxo-tetra-decanoyl-ACP + acyl carrier protein + CO2  (cytoplasm)
   Genes: MESIL_RS12840 and MESIL_RS12865

44. 12-methyl-3-oxo-tetra-decanoyl-ACPNADP+ oxidoreductase, EC 1.1.1.100
   12-methyl-3-oxo-tetra-decanoyl-ACP + H+ + NADPH ⇌ 12-methyl-3-hydroxy-tetra-decanoyl-ACP + NADP+  (cytoplasm)
   Genes: MESIL_RS12855 or MESIL_RS13465 or MESIL_RS12850 or MESIL_RS12425 or MESIL_RS04895 or MESIL_RS02365 or MESIL_RS05930 or MESIL_RS00785

45. 12-methyl-3-hydroxy-tetra-decanoyl-ACP hydro-lyase, EC 4.2.1.59
   12-methyl-3-hydroxy-tetra-decanoyl-ACP → 12-methyl-trans-tetra-dec-2-enoyl-ACP + H2O  (cytoplasm)

46. 12-methyl-trans-tetra-dec-2-enoyl-ACPNAD+ oxidoreductase (A-specific), EC 1.3.1.9
   12-methyl-trans-tetra-dec-2-enoyl-ACP + H+ + NADH → 12-methyl-tetra-decanoyl-ACP + NAD+  (cytoplasm)
   Genes: MESIL_RS01550

47. 12-methyl-tetra-decanoyl-ACPmalonyl-[acyl-carrier-protein] C-acyltransferase (decarboxylating), EC 2.3.1.41
   12-methyl-tetra-decanoyl-ACP + H+ + Malonyl-[acyl-carrier protein] → 14-methyl-3-oxo-hexa-decanoyl-ACP + acyl carrier protein + CO2  (cytoplasm)
   Genes: MESIL_RS12840 and MESIL_RS12865

48. 14-methyl-3-oxo-hexa-decanoyl-ACPNADP+ oxidoreductase, EC 1.1.1.100
   14-methyl-3-oxo-hexa-decanoyl-ACP + H+ + NADPH ⇌ 14-methyl-3-hydroxy-hexa-decanoyl-ACP + NADP+  (cytoplasm)
   Genes: MESIL_RS05930 or MESIL_RS00785 or MESIL_RS02365 or MESIL_RS12850 or MESIL_RS04895 or MESIL_RS12425 or MESIL_RS12855 or MESIL_RS13465

49. 14-methyl-3-hydroxy-hexa-decanoyl-ACP hydro-lyase, EC 4.2.1.59
   14-methyl-3-hydroxy-hexa-decanoyl-ACP → 14-methyl-trans-hexa-dec-2-enoyl-ACP + H2O  (cytoplasm)

50. 14-methyl-trans-hexa-dec-2-enoyl-ACPNAD+ oxidoreductase (A-specific), EC 1.3.1.9
   14-methyl-trans-hexa-dec-2-enoyl-ACP + H+ + NADH → 14-methyl-hexa-decanoyl-ACP + NAD+  (cytoplasm)
   Genes: MESIL_RS01550

51. enoyl-[acyl-carrier-protein] reductase (NADH) (n-C10:0), EC 1.3.1.9
   H+ + NADH + trans-Dec-2-enoyl-[acyl-carrier protein] → Decanoyl-ACP (n-C10:0ACP) + NAD+  (cytoplasm)
   Genes: MESIL_RS01550

52. 3-oxoacyl-[acyl-carrier-protein] synthase (n-C12:0), EC 2.3.1.41
   Decanoyl-ACP (n-C10:0ACP) + H+ + Malonyl-[acyl-carrier protein] → 3-Oxododecanoyl-[acyl-carrier protein] + acyl carrier protein + CO2  (cytoplasm)
   Genes: MESIL_RS12840 and MESIL_RS12865

53. 3-oxoacyl-[acyl-carrier-protein] reductase (n-C12:0), EC 1.1.1.100
   3-Oxododecanoyl-[acyl-carrier protein] + H+ + NADPH ⇌ (R)-3-Hydroxydodecanoyl-[acyl-carrier protein] + NADP+  (cytoplasm)
   Genes: MESIL_RS00785 or MESIL_RS05930 or MESIL_RS02365 or MESIL_RS12425 or MESIL_RS04895 or MESIL_RS12850 or MESIL_RS13465 or MESIL_RS12855

54. 10-methyl-trans-undec-2-enoyl-ACPNAD+ oxidoreductase (A-specific), EC 1.3.1.9
   10-methyl-trans-undec-2-enoyl-ACP + H+ + NADH → 10-methyl-undecanoyl-ACP + NAD+  (cytoplasm)
   Genes: MESIL_RS01550

55. 10-methyl-undecanoyl-ACPmalonyl-[acyl-carrier-protein] C-acyltransferase (decarboxylating), EC 2.3.1.41
   10-methyl-undecanoyl-ACP + H+ + Malonyl-[acyl-carrier protein] → 12-methyl-3-oxo-tridecanoyl-ACP + acyl carrier protein + CO2  (cytoplasm)
   Genes: MESIL_RS12840 and MESIL_RS12865

56. 12-methyl-3-oxo-tridecanoyl-ACPNADP+ oxidoreductase, EC 1.1.1.100
   12-methyl-3-oxo-tridecanoyl-ACP + H+ + NADPH ⇌ 12-methyl-3-hydroxy-tridecanoyl-ACP + NADP+  (cytoplasm)
   Genes: MESIL_RS02365 or MESIL_RS00785 or MESIL_RS05930 or MESIL_RS13465 or MESIL_RS12855 or MESIL_RS04895 or MESIL_RS12425 or MESIL_RS12850

57. enoyl-[acyl-carrier-protein] reductase (NADH) (n-C12:0), EC 1.3.1.9
   H+ + NADH + trans-Dodec-2-enoyl-[acyl-carrier protein] → Dodecanoyl-ACP (n-C12:0ACP) + NAD+  (cytoplasm)
   Genes: MESIL_RS01550

58. 3-oxoacyl-[acyl-carrier-protein] synthase (n-C14:0), EC 2.3.1.41
   Dodecanoyl-ACP (n-C12:0ACP) + H+ + Malonyl-[acyl-carrier protein] → 3-Oxotetradecanoyl-[acyl-carrier protein] + acyl carrier protein + CO2  (cytoplasm)
   Genes: MESIL_RS12840 and MESIL_RS12865

59. 3-oxoacyl-[acyl-carrier-protein] reductase (n-C14:0), EC 1.1.1.100
   3-Oxotetradecanoyl-[acyl-carrier protein] + H+ + NADPH ⇌ (R)-3-Hydroxytetradecanoyl-[acyl-carrier protein] + NADP+  (cytoplasm)
   Genes: MESIL_RS00785 or MESIL_RS05930 or MESIL_RS02365 or MESIL_RS04895 or MESIL_RS12425 or MESIL_RS12850 or MESIL_RS13465 or MESIL_RS12855

60. 12-methyl-trans-tridec-2-enoyl-ACPNAD+ oxidoreductase (A-specific), EC 1.3.1.9
   12-methyl-trans-tridec-2-enoyl-ACP + H+ + NADH → 12-methyl-tridecanoyl-ACP + NAD+  (cytoplasm)
   Genes: MESIL_RS01550

61. 12-methyl-tridecanoyl-ACPmalonyl-[acyl-carrier-protein] C-acyltransferase (decarboxylating), EC 2.3.1.41
   12-methyl-tridecanoyl-ACP + H+ + Malonyl-[acyl-carrier protein] → 14-methyl-3-oxo-pentadecanoyl-ACP + acyl carrier protein + CO2  (cytoplasm)
   Genes: MESIL_RS12865 and MESIL_RS12840

62. 14-methyl-3-oxo-pentadecanoyl-ACPNADP+ oxidoreductase, EC 1.1.1.100
   14-methyl-3-oxo-pentadecanoyl-ACP + H+ + NADPH ⇌ 14-methyl-3-hydroxy-pentadecanoyl-ACP + NADP+  (cytoplasm)
   Genes: MESIL_RS00785 or MESIL_RS05930 or MESIL_RS02365 or MESIL_RS12425 or MESIL_RS04895 or MESIL_RS12850 or MESIL_RS13465 or MESIL_RS12855

63. enoyl-[acyl-carrier-protein] reductase (NADH) (n-C14:0), EC 1.3.1.9
   H+ + NADH + trans-Tetradec-2-enoyl-[acyl-carrier protein] → Myristoyl-ACP (n-C14:0ACP) + NAD+  (cytoplasm)
   Genes: MESIL_RS01550

64. 3-oxoacyl-[acyl-carrier-protein] synthase (n-C16:0), EC 2.3.1.41
   H+ + Malonyl-[acyl-carrier protein] + Myristoyl-ACP (n-C14:0ACP) → 3-Oxohexadecanoyl-[acyl-carrier protein] + acyl carrier protein + CO2  (cytoplasm)
   Genes: MESIL_RS12840 and MESIL_RS12865

65. 3-oxoacyl-[acyl-carrier-protein] reductase (n-C16:0), EC 1.1.1.100
   3-Oxohexadecanoyl-[acyl-carrier protein] + H+ + NADPH ⇌ R-3-hydroxypalmitoyl-[acyl-carrier protein] + NADP+  (cytoplasm)
   Genes: MESIL_RS02365 or MESIL_RS00785 or MESIL_RS05930 or MESIL_RS13465 or MESIL_RS12855 or MESIL_RS04895 or MESIL_RS12425 or MESIL_RS12850

66. 14-methyl-trans-pentadec-2-enoyl-ACPNAD+ oxidoreductase (A-specific), EC 1.3.1.9
   14-methyl-trans-pentadec-2-enoyl-ACP + H+ + NADH → 14-methyl-pentadecanoyl-ACP + NAD+  (cytoplasm)
   Genes: MESIL_RS01550

67. enoyl-[acyl-carrier-protein] reductase (NADH) (n-C16:0), EC 1.3.1.9
   H+ + NADH + trans-Hexadec-2-enoyl-[acyl-carrier protein] → NAD+ + Palmitoyl-ACP (n-C16:0ACP)  (cytoplasm)
   Genes: MESIL_RS01550

68. 3-oxoacyl-[acyl-carrier-protein] synthase (n-C18:0), EC 2.3.1.41
   H+ + Malonyl-[acyl-carrier protein] + Palmitoyl-ACP (n-C16:0ACP) → 3-Oxooctadecanoyl-[acyl-carrier protein] + acyl carrier protein + CO2  (cytoplasm)
   Genes: MESIL_RS12840 and MESIL_RS12865

69. 3-oxoacyl-[acyl-carrier-protein] reductase (n-C18:0), EC 1.1.1.100
   3-Oxooctadecanoyl-[acyl-carrier protein] + H+ + NADPH ⇌ (R)-3-Hydroxyoctadecanoyl-[acyl-carrier protein] + NADP+  (cytoplasm)
   Genes: MESIL_RS05930 or MESIL_RS00785 or MESIL_RS02365 or MESIL_RS12850 or MESIL_RS04895 or MESIL_RS12425 or MESIL_RS12855 or MESIL_RS13465

70. enoyl-[acyl-carrier-protein] reductase (NADH) (n-C18:0), EC 1.3.1.9
   H+ + NADH + trans-octadec-2-enoyl-[acyl-carrier protein] → NAD+ + Octadecanoyl-ACP (n-C18:0ACP)  (cytoplasm)
   Genes: MESIL_RS01550

71. enoyl-[acyl-carrier-protein] reductase (NADH) (n-C4:0), EC 1.3.1.9
   But-2-enoyl-[acyl-carrier protein] + H+ + NADH → Butyryl-ACP (n-C4:0ACP) + NAD+  (cytoplasm)
   Genes: MESIL_RS01550

72. 3-oxoacyl-[acyl-carrier-protein] synthase (n-C6:0), EC 2.3.1.41
   Butyryl-ACP (n-C4:0ACP) + H+ + Malonyl-[acyl-carrier protein] → 3-Oxohexanoyl-[acyl-carrier protein] + acyl carrier protein + CO2  (cytoplasm)
   Genes: MESIL_RS12865 and MESIL_RS12840

73. 3-oxoacyl-[acyl-carrier-protein] reductase (n-C6:0), EC 1.1.1.100
   3-Oxohexanoyl-[acyl-carrier protein] + H+ + NADPH ⇌ (R)-3-Hydroxyhexanoyl-[acyl-carrier protein] + NADP+  (cytoplasm)
   Genes: MESIL_RS13465 or MESIL_RS12855 or MESIL_RS04895 or MESIL_RS12425 or MESIL_RS12850 or MESIL_RS02365 or MESIL_RS00785 or MESIL_RS05930

74. 4-methyl-trans-pent-2-enoyl-ACPNAD+ oxidoreductase (A-specific), EC 1.3.1.9
   4-methyl-trans-pent-2-enoyl-ACP + H+ + NADH → 4-methyl-pentanoyl-ACP + NAD+  (cytoplasm)
   Genes: MESIL_RS01550

75. 4-methyl-pentanoyl-ACPmalonyl-[acyl-carrier-protein] C-acyltransferase (decarboxylating), EC 2.3.1.41
   4-methyl-pentanoyl-ACP + H+ + Malonyl-[acyl-carrier protein] → 6-methyl-3-oxo-heptanoyl-ACP + acyl carrier protein + CO2  (cytoplasm)
   Genes: MESIL_RS12865 and MESIL_RS12840

76. 6-methyl-3-oxo-heptanoyl-ACPNADP+ oxidoreductase, EC 1.1.1.100
   6-methyl-3-oxo-heptanoyl-ACP + H+ + NADPH ⇌ 6-methyl-3-hydroxy-heptanoyl-ACP + NADP+  (cytoplasm)
   Genes: MESIL_RS00785 or MESIL_RS05930 or MESIL_RS02365 or MESIL_RS04895 or MESIL_RS12425 or MESIL_RS12850 or MESIL_RS13465 or MESIL_RS12855

77. enoyl-[acyl-carrier-protein] reductase (NADH) (n-C6:0), EC 1.3.1.9
   H+ + NADH + trans-Hex-2-enoyl-[acyl-carrier protein] → Hexanoyl-ACP (n-C6:0ACP) + NAD+  (cytoplasm)
   Genes: MESIL_RS01550

78. 3-oxoacyl-[acyl-carrier-protein] synthase (n-C8:0), EC 2.3.1.41
   H+ + Hexanoyl-ACP (n-C6:0ACP) + Malonyl-[acyl-carrier protein] → 3-Oxooctanoyl-[acyl-carrier protein] + acyl carrier protein + CO2  (cytoplasm)
   Genes: MESIL_RS12865 and MESIL_RS12840

79. 3-oxoacyl-[acyl-carrier-protein] reductase (n-C8:0), EC 1.1.1.100
   3-Oxooctanoyl-[acyl-carrier protein] + H+ + NADPH ⇌ (R)-3-Hydroxyoctanoyl-[acyl-carrier protein] + NADP+  (cytoplasm)
   Genes: MESIL_RS12425 or MESIL_RS04895 or MESIL_RS12850 or MESIL_RS13465 or MESIL_RS12855 or MESIL_RS00785 or MESIL_RS05930 or MESIL_RS02365

80. 6-methyl-trans-hept-2-enoyl-ACPNAD+ oxidoreductase (A-specific), EC 1.3.1.9
   6-methyl-trans-hept-2-enoyl-ACP + H+ + NADH → 6-methyl-heptanoyl-ACP + NAD+  (cytoplasm)
   Genes: MESIL_RS01550

81. 6-methyl-heptanoyl-ACPmalonyl-[acyl-carrier-protein] C-acyltransferase (decarboxylating), EC 2.3.1.41
   6-methyl-heptanoyl-ACP + H+ + Malonyl-[acyl-carrier protein] → 8-methyl-3-oxo-nonanoyl-ACP + acyl carrier protein + CO2  (cytoplasm)
   Genes: MESIL_RS12840 and MESIL_RS12865

82. 8-methyl-3-oxo-nonanoyl-ACPNADP+ oxidoreductase, EC 1.1.1.100
   8-methyl-3-oxo-nonanoyl-ACP + H+ + NADPH ⇌ 8-methyl-3-hydroxy-nonanoyl-ACP + NADP+  (cytoplasm)
   Genes: MESIL_RS02365 or MESIL_RS00785 or MESIL_RS05930 or MESIL_RS13465 or MESIL_RS12855 or MESIL_RS12425 or MESIL_RS04895 or MESIL_RS12850

83. enoyl-[acyl-carrier-protein] reductase (NADH) (n-C8:0), EC 1.3.1.9
   H+ + NADH + trans-Oct-2-enoyl-[acyl-carrier protein] → NAD+ + Octanoyl-ACP (n-C8:0ACP)  (cytoplasm)
   Genes: MESIL_RS01550

84. 3-oxoacyl-[acyl-carrier-protein] synthase (n-C10:0), EC 2.3.1.41
   H+ + Malonyl-[acyl-carrier protein] + Octanoyl-ACP (n-C8:0ACP) → 3-Oxodecanoyl-[acyl-carrier protein] + acyl carrier protein + CO2  (cytoplasm)
   Genes: MESIL_RS12840 and MESIL_RS12865

85. 3-oxoacyl-[acyl-carrier-protein] reductase (n-C10:0), EC 1.1.1.100
   3-Oxodecanoyl-[acyl-carrier protein] + H+ + NADPH ⇌ (R)-3-Hydroxydecanoyl-[acyl-carrier protein] + NADP+  (cytoplasm)
   Genes: MESIL_RS05930 or MESIL_RS00785 or MESIL_RS02365 or MESIL_RS12850 or MESIL_RS12425 or MESIL_RS04895 or MESIL_RS12855 or MESIL_RS13465

86. 8-methyl-trans-non-2-enoyl-ACPNAD+ oxidoreductase (A-specific), EC 1.3.1.9
   8-methyl-trans-non-2-enoyl-ACP + H+ + NADH → 8-methyl-nonanoyl-ACP + NAD+  (cytoplasm)
   Genes: MESIL_RS01550

87. 8-methyl-nonanoyl-ACPmalonyl-[acyl-carrier-protein] C-acyltransferase (decarboxylating), EC 2.3.1.41
   8-methyl-nonanoyl-ACP + H+ + Malonyl-[acyl-carrier protein] → 10-methyl-3-oxo-undecanoyl-ACP + acyl carrier protein + CO2  (cytoplasm)
   Genes: MESIL_RS12865 and MESIL_RS12840

88. 10-methyl-3-oxo-undecanoyl-ACPNADP+ oxidoreductase, EC 1.1.1.100
   10-methyl-3-oxo-undecanoyl-ACP + H+ + NADPH ⇌ 10-methyl-3-hydroxy-undecanoyl-ACP + NADP+  (cytoplasm)
   Genes: MESIL_RS12855 or MESIL_RS13465 or MESIL_RS12850 or MESIL_RS04895 or MESIL_RS12425 or MESIL_RS02365 or MESIL_RS05930 or MESIL_RS00785

89. 3-hydroxyacyl-CoA dehydratase (3-hydroxyisobutyryl-CoA), EC 4.2.1.17
   2-Methylprop-2-enoyl-CoA + H2O → (S)-3-Hydroxyisobutyryl-CoA  (cytoplasm)
   Genes: MESIL_RS08590 or MESIL_RS08600 or MESIL_RS15125 or MESIL_RS06300

90. 3-hydroxyacyl-CoA ((R)-3-hydroxybutanoyl-CoA), EC 4.2.1.55
   (R)-3-hydroxybutanoyl-CoA(4-) ⇌ crotonoyl-CoA(4-) + H2O  (cytoplasm)
   Genes: MESIL_RS10415

91. 3-hydroxyacyl-CoA dehydratase (3-hydroxybutanoyl-CoA), EC 4.2.1.17
   (S)-3-hydroxybutanoyl-CoA(4-) ⇌ crotonoyl-CoA(4-) + H2O  (cytoplasm)
   Genes: MESIL_RS15125 or MESIL_RS06300 or MESIL_RS08600 or MESIL_RS08590

92. 2-Methylprop-2-enoyl-CoA (2-Methylbut-2-enoyl-CoA), EC 4.2.1.17
   2-methylcrotonoyl-CoA(4-) + H2O ⇌ (2S,3S)-3-hydroxy-2-methylbutanoyl-CoA(4-)  (cytoplasm)
   Genes: MESIL_RS08590 or MESIL_RS08600 or MESIL_RS15125 or MESIL_RS06300 or MESIL_RS09040

93. 3-hydroxyacyl-CoA dehydrogenase (2-Methylacetoacetyl-CoA), EC 1.1.1.35
   (2S,3S)-3-hydroxy-2-methylbutanoyl-CoA(4-) + NAD+ ⇌ 2-methylacetoacetyl-CoA(4-) + H+ + NADH  (cytoplasm)
   Genes: MESIL_RS09040 and (MESIL_RS09040 or MESIL_RS11640)

94. Fatty-Acid- Coenzyme A Ligase (Tetradecanoate), EC 6.2.1.3
   ATP + CoA + tetradecanoate (n-C14:0) → AMP + Diphosphate + Tetradecanoyl-CoA (n-C14:0CoA)  (cytoplasm)
   Genes: MESIL_RS12260 or MESIL_RS11700 or MESIL_RS08010 or MESIL_RS07760

95. C160 Fatty Acid Activation, EC 6.2.1.3
   ATP + CoA + Hexadecanoate (n-C16:0) → AMP + Palmitoyl-CoA (n-C16:0CoA) + Diphosphate  (cytoplasm)
   Genes: MESIL_RS07760 or MESIL_RS08010 or MESIL_RS12260 or MESIL_RS11700

96. Fatty-Acid- Coenzyme A Ligase (Hexadecenoate)
   ATP + CoA + Hexadecenoate (n-C16:1) ⇌ AMP + Hexadecenoyl-CoA (n-C16:1CoA) + Diphosphate  (cytoplasm)
   Genes: MESIL_RS12260 or MESIL_RS08010 or MESIL_RS11700 or MESIL_RS07760

97. C180 Fatty Acid Activation, EC 6.2.1.3
   ATP + CoA + octadecanoate (n-C18:0) → AMP + Diphosphate + Stearoyl-CoA (n-C18:0CoA)  (cytoplasm)
   Genes: MESIL_RS08010 or MESIL_RS12260 or MESIL_RS11700 or MESIL_RS07760

98. C181 Fatty Acid Activation, EC 6.2.1.3
   ATP + CoA + octadecenoate (n-C18:1) → AMP + Octadecenoyl-CoA (n-C18:1CoA) + Diphosphate  (cytoplasm)
   Genes: MESIL_RS12260 or MESIL_RS08010 or MESIL_RS11700 or MESIL_RS07760

99. fatty-acid--CoA ligase (ANTEISO15), EC 6.2.1.3
   ATP + CoA + Fatty acid (Anteiso-C15:0) ⇌ fa4coa,Anteiso-C15:0 CoA Anteisopentadecanoyl-CoA + AMP + Diphosphate  (cytoplasm)
   Genes: MESIL_RS07760 or MESIL_RS12260 or MESIL_RS08010 or MESIL_RS11700

100. fatty-acid--CoA ligase (ANTEISO17), EC 6.2.1.3
   ATP + CoA + Fatty acid (Anteiso-C17:0) ⇌ fa12coa,Anteiso-C17:0 CoA Anteisoheptadecanoyl-CoA + AMP + Diphosphate  (cytoplasm)
   Genes: MESIL_RS07760 or MESIL_RS12260 or MESIL_RS08010 or MESIL_RS11700

101. fatty-acid--CoA ligase (ISO14), EC 6.2.1.3
   ATP + CoA + Fatty acid (Iso-C14:0) ⇌ AMP + fa1coa,Iso-C14:0 CoA Isotetradecanoyl-CoA + Diphosphate  (cytoplasm)
   Genes: MESIL_RS12260 or MESIL_RS11700 or MESIL_RS08010 or MESIL_RS07760

102. fatty-acid--CoA ligase (ISO15), EC 6.2.1.3
   ATP + CoA + Fatty acid (Iso-C15:0) ⇌ AMP + fa3coa,Iso-C15:0 CoA Isopentadecanoyl-CoA + Diphosphate  (cytoplasm)
   Genes: MESIL_RS07760 or MESIL_RS11700 or MESIL_RS12260 or MESIL_RS08010

103. fatty-acid--CoA ligase (ISO16), EC 6.2.1.3
   ATP + CoA + Fatty acid (iso-C16:0) ⇌ AMP + fa6coa,Iso-C16:0 CoA Isohexadecanoyl-CoA + Diphosphate  (cytoplasm)
   Genes: MESIL_RS12260 or MESIL_RS08010 or MESIL_RS11700 or MESIL_RS07760

104. fatty-acid--CoA ligase (ISO17), EC 6.2.1.3
   ATP + CoA + Fatty acid (Iso-C17:0) ⇌ AMP + fa11coa, Iso-C17:0 CoA Isoheptadecanoyl-CoA + Diphosphate  (cytoplasm)
   Genes: MESIL_RS07760 or MESIL_RS12260 or MESIL_RS08010 or MESIL_RS11700

105. 3-hydroxyacyl-CoA dehydrogenase (acetoacetyl-CoA), EC 1.1.1.35
   Acetoacetyl-CoA + H+ + NADH ⇌ (S)-3-hydroxybutanoyl-CoA(4-) + NAD+  (cytoplasm)
   Genes: (MESIL_RS11640 or MESIL_RS09040) and MESIL_RS09040

106. 3-hydroxyacyl-CoA dehydrogenase (3-oxohexanoyl-CoA), EC 1.1.1.35
   3-Oxohexanoyl-CoA + H+ + NADH ⇌ (S)-3-Hydroxyhexanoyl-CoA + NAD+  (cytoplasm)
   Genes: (MESIL_RS09040 or MESIL_RS11640) and MESIL_RS09040

107. 3-hydroxyacyl-CoA dehydrogenase (3-oxooctanoyl-CoA), EC 1.1.1.35
   3-Oxooctanoyl-CoA + H+ + NADH ⇌ (S)-3-Hydroxyoctanoyl-CoA + NAD+  (cytoplasm)
   Genes: (MESIL_RS09040 or MESIL_RS11640) and MESIL_RS09040

108. 3-hydroxyacyl-CoA dehydratase (3-hydroxyoctanoyl-CoA), EC 4.2.1.17
   (S)-3-Hydroxyoctanoyl-CoA ⇌ H2O + trans-Oct-2-enoyl-CoA  (cytoplasm)
   Genes: MESIL_RS08590 or MESIL_RS08600 or MESIL_RS06300 or MESIL_RS15125

109. acyl-CoA dehydrogenase (octanoyl-CoA), reversed, EC 1.3.8.7, 1.3.8.8
   H+ + NADH + trans-Oct-2-enoyl-CoA → NAD+ + Octanoyl-CoA (n-C8:0CoA)  (cytoplasm)
   Genes: MESIL_RS09085 or MESIL_RS01490 or MESIL_RS00340

110. 3-hydroxyacyl-CoA dehydrogenase (3-oxodecanoyl-CoA), EC 1.1.1.35
   3-Oxodecanoyl-CoA + H+ + NADH ⇌ (S)-3-Hydroxydecanoyl-CoA + NAD+  (cytoplasm)
   Genes: (MESIL_RS11640 or MESIL_RS09040) and MESIL_RS09040

111. 3-hydroxyacyl-CoA dehydratase (3-hydroxydecanoyl-CoA), EC 4.2.1.17
   (S)-3-Hydroxydecanoyl-CoA ⇌ trans-Dec-2-enoyl-CoA + H2O  (cytoplasm)
   Genes: MESIL_RS08600 or MESIL_RS08590 or MESIL_RS15125 or MESIL_RS06300

112. acyl-CoA dehydrogenase (decanoyl-CoA), reversed, EC 1.3.8.7, 1.3.8.8
   trans-Dec-2-enoyl-CoA + H+ + NADH → Decanoyl-CoA (n-C10:0CoA) + NAD+  (cytoplasm)
   Genes: MESIL_RS09085 or MESIL_RS01490 or MESIL_RS00340

113. 3-hydroxyacyl-CoA dehydrogenase (3-oxododecanoyl-CoA), EC 1.1.1.35
   3-Oxododecanoyl-CoA + H+ + NADH ⇌ (S)-3-Hydroxydodecanoyl-CoA + NAD+  (cytoplasm)
   Genes: MESIL_RS09040 and (MESIL_RS11640 or MESIL_RS09040)

114. 3-hydroxyacyl-CoA dehydratase (3-hydroxydodecanoyl-CoA), EC 4.2.1.17
   (S)-3-Hydroxydodecanoyl-CoA ⇌ trans-Dodec-2-enoyl-CoA + H2O  (cytoplasm)
   Genes: MESIL_RS15125 or MESIL_RS06300 or MESIL_RS08600 or MESIL_RS08590

115. acyl-CoA dehydrogenase (dodecanoyl-CoA), reversed, EC 1.3.8.7, 1.3.8.8
   trans-Dodec-2-enoyl-CoA + H+ + NADH → Dodecanoyl-CoA (n-C12:0CoA) + NAD+  (cytoplasm)
   Genes: MESIL_RS00340 or MESIL_RS01490 or MESIL_RS09085

116. 3-hydroxyacyl-CoA dehydrogenase (3-oxotetradecanoyl-CoA), EC 1.1.1.35
   3-Oxotetradecanoyl-CoA + H+ + NADH ⇌ (S)-3-Hydroxytetradecanoyl-CoA + NAD+  (cytoplasm)
   Genes: MESIL_RS09040 and (MESIL_RS09040 or MESIL_RS11640)

117. 3-hydroxyacyl-CoA dehydratase (3-hydroxytetradecanoyl-CoA), EC 4.2.1.17
   (S)-3-Hydroxytetradecanoyl-CoA ⇌ H2O + trans-Tetradec-2-enoyl-CoA  (cytoplasm)
   Genes: MESIL_RS08590 or MESIL_RS08600 or MESIL_RS15125 or MESIL_RS06300

118. acyl-CoA dehydrogenase (tetradecanoyl-CoA), reversed, EC 1.3.8.7, 1.3.8.8
   H+ + NADH + trans-Tetradec-2-enoyl-CoA → NAD+ + Tetradecanoyl-CoA (n-C14:0CoA)  (cytoplasm)
   Genes: MESIL_RS09085 or MESIL_RS01490 or MESIL_RS00340

119. 3-hydroxyacyl-CoA dehydrogenase (3-oxohexadecanoyl-CoA), EC 1.1.1.35
   3-oxopalmitoyl-CoA(4-) + H+ + NADH ⇌ (S)-3-Hydroxyhexadecanoyl-CoA + NAD+  (cytoplasm)
   Genes: MESIL_RS09040 and (MESIL_RS11640 or MESIL_RS09040)

120. 3-hydroxyacyl-CoA dehydratase (3-hydroxyhexadecanoyl-CoA), EC 4.2.1.17
   (S)-3-Hydroxyhexadecanoyl-CoA ⇌ H2O + trans-Hexadec-2-enoyl-CoA  (cytoplasm)
   Genes: MESIL_RS15125 or MESIL_RS06300 or MESIL_RS08600 or MESIL_RS08590

121. acyl-CoA dehydrogenase (hexadecanoyl-CoA), irreversible, EC 1.3.8.7, 1.3.8.8
   H+ + trans-Hexadec-2-enoyl-CoA + NADH → NAD+ + Palmitoyl-CoA (n-C16:0CoA)  (cytoplasm)
   Genes: MESIL_RS09085 or MESIL_RS00340 or MESIL_RS01490

122. 3-hydroxyadipyl-CoA dehydrogenase (NADH), EC 1.1.1.35
   (3S)-3-Hydroxyadipyl-CoA + NAD+ → H+ + NADH + 3-Oxoadipyl-CoA  (cytoplasm)
   Genes: (MESIL_RS11640 or MESIL_RS09040) and MESIL_RS09040

123. beta-ketoacyl-ACP synthase, EC 2.3.1.41
   Acetyl-ACP + H+ + Malonyl-[acyl-carrier protein] → acyl carrier protein + Acetoacetyl-ACP + CO2  (cytoplasm)
   Genes: MESIL_RS12865 and MESIL_RS12840

124. 3-oxoacyl-[acyl-carrier-protein] reductase (n-C4:0), EC 1.1.1.100
   Acetoacetyl-ACP + H+ + NADPH ⇌ (3R)-3-Hydroxyacyl-[acyl-carrier protein] + NADP+  (cytoplasm)
   Genes: MESIL_RS04895 or MESIL_RS12425 or MESIL_RS12850 or MESIL_RS13465 or MESIL_RS12855 or MESIL_RS00785 or MESIL_RS05930 or MESIL_RS02365

Genes: MESIL_RS05930, MESIL_RS00785, MESIL_RS02365, MESIL_RS12850, MESIL_RS12425, MESIL_RS04895, MESIL_RS12855, MESIL_RS13465, MESIL_RS12840, MESIL_RS12865, MESIL_RS09085, MESIL_RS01490, MESIL_RS00340, MESIL_RS01550, MESIL_RS15125, MESIL_RS06300, MESIL_RS08600, MESIL_RS08590, MESIL_RS10415, MESIL_RS09040, MESIL_RS12260, MESIL_RS11700, MESIL_RS08010, MESIL_RS07760, MESIL_RS11640

Subsystem: Fatty acid synthesis